Nitrogen metabolism - Helicobacter pylori 26695
KEGG pathway hpy00910
Organism: Helicobacter pylori 26695 (Prokaryotes > Bacteria > Campylobacterota > Helicobacter)
Projected from a reference pathway through KEGG orthologs, so not all of it need apply to this organism.
Class: Metabolism > Energy metabolism

[Reactions]
  Ammonia => L-Glutamine. ATP + L-Glutamate + Ammonia <=> ADP + Orthophosphate + L-Glutamine (R00253, EC 6.3.1.2). Catalysed by glutamine synthetase: HP_0512.
  L-Glutamate <=> Ammonia. L-Glutamate + NADP+ + H2O <=> 2-Oxoglutarate + Ammonia + NADPH + H+ (R00248, EC 1.4.1.4). Catalysed by glutamate dehydrogenase (NADP+): HP_0380.
  CO2 => HCO3-. HCO3- + H+ <=> CO2 + H2O (R10092, EC 4.2.1.1). Catalysed by carbonic anhydrase: HP_0004; carbonic anhydrase: HP_1186.
  2-Nitropropane => Nitrite. Ethylnitronate + Oxygen + Reduced FMN <=> Acetaldehyde + Nitrite + FMN + H2O (R00025, EC 1.13.12.16). Catalysed by nitronate monooxygenase: HP_0773.
  Formamide => Ammonia + Formate. Formamide + H2O <=> Formate + Ammonia (R00524, EC 3.5.1.49). Catalysed by formamidase: HP_1238.
